A KEGG organism pathway
Organism: Pseudomonas stagnisoli (Prokaryotes > Bacteria > other Gammaproteobacteria > Pseudomonas)
Projected from a reference pathway through KEGG orthologs, so not all of it need apply to this organism.
Only part of this genome's gene assignments is listed here.

[Reaction sequence 1 (genes listed for only part of it)]
1) D-Fructose 6-phosphate => D-Glucosamine 6-phosphate. L-Glutamine + D-Fructose 6-phosphate <=> L-Glutamate + D-Glucosamine 6-phosphate (R00768, EC 2.6.1.16). Catalysed by glutamine---fructose-6-phosphate transaminase (isomerizing): glmS (ACOAPY_00865).
2) D-Glucosamine 6-phosphate <=> alpha-D-Glucosamine 1-phosphate. Reaction R02060.
3) alpha-D-Glucosamine 1-phosphate => N-Acetyl-alpha-D-glucosamine 1-phosphate. Acetyl-CoA + alpha-D-Glucosamine 1-phosphate <=> CoA + N-Acetyl-alpha-D-glucosamine 1-phosphate (R05332, EC 2.3.1.157). Catalysed by bifunctional UDP-N-acetylglucosamine pyrophosphorylase / glucosamine-1-phosphate N-acetyltransferase: glmU (ACOAPY_00855).
4) N-Acetyl-alpha-D-glucosamine 1-phosphate => UDP-N-acetyl-alpha-D-glucosamine. UTP + N-Acetyl-alpha-D-glucosamine 1-phosphate <=> Diphosphate + UDP-N-acetyl-alpha-D-glucosamine (R00416, EC 2.7.7.23). Catalysed by bifunctional UDP-N-acetylglucosamine pyrophosphorylase / glucosamine-1-phosphate N-acetyltransferase: glmU.
5) UDP-N-acetyl-alpha-D-glucosamine => UDP-N-acetyl-3-(1-carboxyvinyl)-D-glucosamine. Phosphoenolpyruvate + UDP-N-acetyl-alpha-D-glucosamine <=> UDP-N-acetyl-3-(1-carboxyvinyl)-D-glucosamine + Orthophosphate (R00660, EC 2.5.1.7). Catalysed by UDP-N-acetylglucosamine 1-carboxyvinyltransferase: murA (ACOAPY_17600).
6) UDP-N-acetyl-3-(1-carboxyvinyl)-D-glucosamine => UDP-N-acetylmuramate. Reaction R03191 or R03192.

This pathway is Amino sugar and nucleotide sugar metabolism - Pseudomonas stagnisoli.
KEGG pathway pstp00520
Class: Metabolism > Glycan biosynthesis and metabolism

[Modules complete in this genome]
* UDP-GlcNAc biosynthesis, prokaryotes, Fru-6P => UDP-GlcNAc (M00909)
* UDP-MurNAc biosynthesis, Fru-6P => UDP-MurNAc (M00995)
